Organism: Franzmannia pantelleriensis. Proteins placed by automatic annotation (unreviewed entries).

Sub-pathway: GMP from guanine
Step 1 of 1: hypoxanthine phosphoribosyltransferase (EC 2.4.2.8); xanthine phosphoribosyltransferase (EC 2.4.2.22). Genes: gpt (SAMN05192555_106147, A0A1G9M8U1)
  IMP + diphosphate = hypoxanthine + 5-phospho-alpha-D-ribose 1-diphosphate [RHEA:17973]
  GMP + diphosphate = guanine + 5-phospho-alpha-D-ribose 1-diphosphate [RHEA:25424]
  XMP + diphosphate = xanthine + 5-phospho-alpha-D-ribose 1-diphosphate [RHEA:10800]

Pathway: GMP biosynthesis via salvage pathway (purine metabolism) in Franzmannia pantelleriensis.
